# KLRG1
Organism: Bos taurus

Receptors in cell-cell communication lists:
- CDH1 (Cadherin-1): listed by ConnectomeDB2025; inferred from the human pair; PMID 16461340, 19855082
- CDH2 (Cadherin-2): listed by ConnectomeDB2025; inferred from the human pair; PMID 16461340, 19855082
- CDH4: listed by ConnectomeDB2025; inferred from the human pair; PMID 16461340